GOLPH3: predicted functional interactions
Reactome functional interaction network. Organism: Homo sapiens.

GOLPH3 has a predicted functional interaction (classifier score) with ARCN1 (0.92), CANX (0.89), COPA (0.92), COPB1 (0.92), COPB2 (0.92), COPE (0.92), COPG1 (0.92), COPG2 (0.92), COPZ1 (0.89), MYO18A (0.92).